L-proline biosynthesis in Phenylobacterium haematophilum

Class: Amino-acid biosynthesis. Proteins placed by automatic annotation (unreviewed entries).

Sub-pathway: L-glutamate 5-semialdehyde from L-glutamate
Step 1 of 2: glutamate 5-kinase (EC 2.7.2.11). Genes: proB (GGQ61_001552, A0A839ZWD8)
  L-glutamate + ATP = L-glutamyl 5-phosphate + ADP [RHEA:14877]

Sub-pathway: L-proline from L-glutamate 5-semialdehyde
Step 1 of 1: pyrroline-5-carboxylate reductase (EC 1.5.1.2). Genes: proC (GGQ61_002098, A0A840A1H2)
  L-proline + NADP(+) = (S)-1-pyrroline-5-carboxylate + NADPH + 2 H(+) [RHEA:14109]
  L-proline + NAD(+) = (S)-1-pyrroline-5-carboxylate + NADH + 2 H(+) [RHEA:14105]
